# Fatty acid degradation - Leuconostoc pseudomesenteroides
KEGG pathway lpse00071
Organism: Leuconostoc pseudomesenteroides (Prokaryotes > Bacteria > Bacilli > Leuconostoc)
Projected from a reference pathway through KEGG orthologs, so not all of it need apply to this organism.
Class: Metabolism > Lipid metabolism

[Reactions]
(S)-3-Hydroxyhexadecanoyl-CoA <=> 3-Oxopalmitoyl-CoA. (S)-3-Hydroxyhexadecanoyl-CoA + NAD+ <=> 3-Oxopalmitoyl-CoA + NADH + H+ (R04737, EC 1.1.1.35). Catalysed by 3-hydroxyacyl-CoA dehydrogenase: FGL85_11125.
(S)-3-Hydroxytetradecanoyl-CoA <=> 3-Oxotetradecanoyl-CoA. (S)-3-Hydroxytetradecanoyl-CoA + NAD+ <=> 3-Oxotetradecanoyl-CoA + NADH (R04739, EC 1.1.1.35). Catalysed by 3-hydroxyacyl-CoA dehydrogenase: FGL85_11125.
(S)-3-Hydroxydodecanoyl-CoA <=> 3-Oxododecanoyl-CoA. (S)-3-Hydroxydodecanoyl-CoA + NAD+ <=> 3-Oxododecanoyl-CoA + NADH + H+ (R04741, EC 1.1.1.35). Catalysed by 3-hydroxyacyl-CoA dehydrogenase: FGL85_11125.
(S)-Hydroxydecanoyl-CoA <=> 3-Oxodecanoyl-CoA. (S)-Hydroxydecanoyl-CoA + NAD+ <=> 3-Oxodecanoyl-CoA + NADH + H+ (R04743, EC 1.1.1.35). Catalysed by 3-hydroxyacyl-CoA dehydrogenase: FGL85_11125.
(S)-3-Hydroxyoctanoyl-CoA <=> 3-Oxooctanoyl-CoA. (S)-3-Hydroxyoctanoyl-CoA + NAD+ <=> 3-Oxooctanoyl-CoA + NADH + H+ (R04745, EC 1.1.1.35). Catalysed by 3-hydroxyacyl-CoA dehydrogenase: FGL85_11125.
(S)-Hydroxyhexanoyl-CoA <=> 3-Oxohexanoyl-CoA. (S)-Hydroxyhexanoyl-CoA + NAD+ <=> 3-Oxohexanoyl-CoA + NADH + H+ (R04748, EC 1.1.1.35). Catalysed by 3-hydroxyacyl-CoA dehydrogenase: FGL85_11125.
3-Oxohexanoyl-CoA <=> Butanoyl-CoA + Acetyl-CoA. Acetyl-CoA + Butanoyl-CoA <=> CoA + 3-Oxohexanoyl-CoA (R01177, EC 2.3.1.9). Catalysed by acetyl-CoA C-acetyltransferase: FGL85_03845.
(S)-3-Hydroxybutanoyl-CoA <=> Acetoacetyl-CoA. (S)-3-Hydroxybutanoyl-CoA + NAD+ <=> Acetoacetyl-CoA + NADH + H+ (R01975, EC 1.1.1.35). Catalysed by 3-hydroxyacyl-CoA dehydrogenase: FGL85_11125.
Acetoacetyl-CoA <=> Acetyl-CoA. 2 Acetyl-CoA <=> CoA + Acetoacetyl-CoA (R00238, EC 2.3.1.9). Catalysed by acetyl-CoA C-acetyltransferase: FGL85_03845.
Hexadecanoic acid <=> Palmitoyl-CoA. ATP + Hexadecanoic acid + CoA <=> AMP + Palmitoyl-CoA + Diphosphate (R01280, EC 6.2.1.3). Catalysed by long-chain-fatty-acid---CoA ligase: FGL85_03840.
Primary alcohol <=> Aldehyde. Primary alcohol + NAD+ <=> Aldehyde + NADH + H+ (R00623, EC 1.1.1.1). Catalysed by acetaldehyde dehydrogenase / alcohol dehydrogenase: adhE (FGL85_01770); alcohol dehydrogenase, propanol-preferring: adhP (FGL85_02995).

[Modules complete in this genome]
beta-Oxidation, acyl-CoA synthesis (M00086)
